Organism: Leisingera methylohalidivorans DSM 14336. Proteins placed by automatic annotation (unreviewed entries).

Sub-pathway: spermidine from putrescine
Step 1 of 1: spermidine synthase (EC 2.5.1.16). Genes: speE (METH_10100, V9VVR4)
  S-adenosyl 3-(methylsulfanyl)propylamine + putrescine = S-methyl-5'-thioadenosine + spermidine + H(+) [RHEA:12721]

Pathway: spermidine biosynthesis (amine and polyamine biosynthesis) in Leisingera methylohalidivorans DSM 14336.
